MapMan bin: RNA biosynthesis > RNA polymerase II-dependent transcription > transcription co-activation > MEDIATOR complex > regulatory kinase module > component CDK8
Species: Glycine max
Database: MapMan bin assignment (MapMan store resource 533)
Identifier: 15.3.4.4.4.3
Parent bin: RNA biosynthesis > RNA polymerase II-dependent transcription > transcription co-activation > MEDIATOR complex > regulatory kinase module

Genes assigned to this bin (3):
- LOC100813433 (cyclin-dependent kinase E-1)
- LOC100807993 (cyclin-dependent kinase E-1)
- LOC100794990 (cyclin-dependent kinase E-1)
